Organism: Triticum dicoccoides
Source: MapMan bin assignment (PLAZA 5.0)

Genes assigned to this bin (7):
- LOC119295514 (uncharacterized LOC119295514)
- TRIDC1AG018500
- TRIDC1AG044970
- TRIDC1BG023390
- TRIDC1BG050980
- TRIDC2AG007450
- TRIDC2BG008610

MapMan bin: Cytoskeleton organisation > microfilament network > myosin microfilament-based motor protein activities > myosin adaptor protein (MadA)
Identifier: 20.2.4.4
Parent bin: Cytoskeleton organisation > microfilament network > myosin microfilament-based motor protein activities
